L-isoleucine biosynthesis in Kozakia baliensis

Class: Amino-acid biosynthesis. Proteins placed by automatic annotation (unreviewed entries).

Sub-pathway: L-isoleucine from 2-oxobutanoate
Step 1 of 4: acetolactate synthase (EC 2.2.1.6). Genes: A0U89_13030 (A0A1D8UW66), A0U89_13025 (A0A1D8UWM1)
  2 pyruvate + H(+) = (2S)-2-acetolactate + CO2 [RHEA:25249]
Step 2 of 4: ketol-acid reductoisomerase (NADP(+)) (EC 1.1.1.86); ketol-acid reductoisomerase [NAD(P)(+)] (EC 1.1.1.383). Genes: ilvC (A0U89_13020, A0A1D8UWB5)
  (2R)-2,3-dihydroxy-3-methylbutanoate + NADP(+) = (2S)-2-acetolactate + NADPH + H(+) [RHEA:22068]
  (2R,3R)-2,3-dihydroxy-3-methylpentanoate + NADP(+) = (S)-2-ethyl-2-hydroxy-3-oxobutanoate + NADPH + H(+) [RHEA:13493]
Step 3 of 4: dihydroxy-acid dehydratase (EC 4.2.1.9). Genes: ilvD (A0U89_07365, A0A1D8UTN9)
  (2R)-2,3-dihydroxy-3-methylbutanoate = 3-methyl-2-oxobutanoate + H2O [RHEA:24809]
  (2R,3R)-2,3-dihydroxy-3-methylpentanoate = (S)-3-methyl-2-oxopentanoate + H2O [RHEA:27694]
Step 4 of 4: branched-chain-amino-acid transaminase (EC 2.6.1.42). Genes: A0U89_10840 (A0A1D8UVM4)
  L-leucine + 2-oxoglutarate = 4-methyl-2-oxopentanoate + L-glutamate [RHEA:18321]
  L-valine + 2-oxoglutarate = 3-methyl-2-oxobutanoate + L-glutamate [RHEA:24813]
  L-isoleucine + 2-oxoglutarate = (S)-3-methyl-2-oxopentanoate + L-glutamate [RHEA:24801]
